A KEGG organism pathway
Organism: Capricornis sumatraensis (Sumatran serow) (Eukaryotes > Animals > Mammals > Artiodactyla)
The steps and any description are KEGG's general ones. This genome's genes are matched to them by orthology.

Interactions and regulation (reference wiring, genes placed by orthology)
  Key: -> activation, -| inhibition, => induced expression, =| repressed expression, --- binding, -+- dissociation, ..> indirect effect, -/- lost interaction, ... state change.
  LYN phosphorylates CD79A, CD79B, BTK, SYK and CD19
  LYN -> DAPP1 (phosphorylation)
  SYK phosphorylates BLNK and PLCG2
  SYK -> PIK3AP1 (phosphorylation)
  BLNK --- BTK; GRB2
  BTK phosphorylates PLCG2
  PLCG2 --- BLNK
  PLCG2 is linked to RASGRP3 and PRKCB via Diacylglycerol
  PLCG2 -> D-myo-Inositol 1,4,5-trisphosphate
  PRKCB -> CARD11 (phosphorylation)
  RASGRP3 -> HRAS/KRAS/NRAS
  HRAS/KRAS/NRAS ..> FOS/JUN
  HRAS/KRAS/NRAS -> RAF1
  RAF1 -> MAP2K1/MAP2K2 (phosphorylation)
  MAP2K1/MAP2K2 -> MAPK3/MAPK1 (phosphorylation)
  MAPK3/MAPK1 -> FOS/JUN (phosphorylation)
  GRB2 --- SOS2/SOS1
  SOS2/SOS1 -> RASGRP3
  PIK3AP1 --- PIK3CB group (PIK3CB, PIK3CA, PIK3CD, PIK3R3, PIK3R2, PIK3R1)
  PIK3CB group is linked to AKT3/AKT1/AKT2 via Phosphatidylinositol-3,4,5-trisphosphate
  AKT3/AKT1/AKT2 -| GSK3B (phosphorylation)
  AKT3/AKT1/AKT2 phosphorylates the complex of IKBKB + IKBKG + CHUK
  DAPP1 -> RAC1/RAC2/RAC3
  CD19 -> PIK3CB group; VAV3/VAV1/VAV2
  PTPN6 --- 138095889 [LILR]; CD22; CD72
  PTPN6 -| BTK; SYK (dephosphorylation)
  BLK -> PLCG2 (phosphorylation)
  VAV3/VAV1/VAV2 --- BLNK
  VAV3/VAV1/VAV2 -> RAC1/RAC2/RAC3
  Calcium cation -> PPP3CC group (PPP3CC, PPP3CA, PPP3CB, PPP3R1, PPP3R2)
  PPP3CC group dephosphorylates NFATC2/NFATC1/NFATC3
  INPP5D/INPPL1 --- FCGR2B
  INPP5D/INPPL1 -| Phosphatidylinositol-3,4,5-trisphosphate (dephosphorylation)
  the complex of MALT1 + BCL10 + CARD11 -> IKBKG (ubiquitination)
  IKBKB phosphorylates NFKBIB/NFKBIA
  NFKBIB/NFKBIA -+- NFKB1/RELA

Genes
  PIK3CB (138077632): phosphatidylinositol-4,5-bisphosphate 3-kinase catalytic subunit alpha/beta/delta [K00922; EC 2.7.1.153]
  PIK3CA (138078664): phosphatidylinositol-4,5-bisphosphate 3-kinase catalytic subunit alpha/beta/delta [K00922; EC 2.7.1.153]
  PIK3CD (138090579): phosphatidylinositol-4,5-bisphosphate 3-kinase catalytic subunit alpha/beta/delta [K00922; EC 2.7.1.153]
  NFKB1 (138082416): nuclear factor NF-kappa-B p105 subunit [K02580]
  NFKBIB (138096408): NF-kappa-B inhibitor beta [K02581]
  PIK3R3 (138072990): phosphoinositide-3-kinase regulatory subunit alpha/beta/delta [K02649]
  PIK3R2 (138085299): phosphoinositide-3-kinase regulatory subunit alpha/beta/delta [K02649]
  PIK3R1 (138094606): phosphoinositide-3-kinase regulatory subunit alpha/beta/delta [K02649]
  HRAS (138083238): GTPase HRas [K02833]
  GSK3B (138083762): glycogen synthase kinase 3 beta [K03083; EC 2.7.11.26]
  INPP5D (138072886): phosphatidylinositol-3,4,5-trisphosphate 5-phosphatase 1 [K03084; EC 3.1.3.86]
  SOS2 (138072822): son of sevenless [K03099]
  SOS1 (138073149): son of sevenless [K03099]
  CR2 (138090703): complement receptor type 2 [K04012]
  PPP3CC (138080941): serine/threonine-protein phosphatase 2B catalytic subunit [K04348; EC 3.1.3.16]
  PPP3CA (138082209): serine/threonine-protein phosphatase 2B catalytic subunit [K04348; EC 3.1.3.16]
  PPP3CB (138087400): serine/threonine-protein phosphatase 2B catalytic subunit [K04348; EC 3.1.3.16]
  GRB2 (138083143): growth factor receptor-bound protein 2 [K04364]
  RAF1 (138087579): RAF proto-oncogene serine/threonine-protein kinase [K04366; EC 2.7.11.1]
  MAP2K1 (138071502): mitogen-activated protein kinase kinase 1 [K04368; EC 2.7.12.2]
  MAP2K2 (138085478): mitogen-activated protein kinase kinase 2 [K04369; EC 2.7.12.2]
  MAPK3 (138075362): mitogen-activated protein kinase 1/3 [K04371; EC 2.7.11.24]
  MAPK1 (138093481): mitogen-activated protein kinase 1/3 [K04371; EC 2.7.11.24]
  FOS (138072770): proto-oncogene protein c-fos [K04379]
  RAC1 (138077173): Ras-related C3 botulinum toxin substrate 1 [K04392]
  NFATC1 (138097415): nuclear factor of activated T-cells, cytoplasmic 1 [K04446]
  JUN (138072648): transcription factor AP-1 [K04448]
  AKT3 (138090166): RAC serine/threonine-protein kinase [K04456; EC 2.7.11.1]
  AKT1 (138095368): RAC serine/threonine-protein kinase [K04456; EC 2.7.11.1]
  AKT2 (138095815): RAC serine/threonine-protein kinase [K04456; EC 2.7.11.1]
  CHUK (138070119): inhibitor of nuclear factor kappa-B kinase subunit alpha [K04467; EC 2.7.11.10]
  NFKBIA (138095131): NF-kappa-B inhibitor alpha [K04734]
  RELA (138083029): transcription factor p65 [K04735]
  PTPN6 (138077864): tyrosine-protein phosphatase non-receptor type 6 [K05697; EC 3.1.3.48]
  VAV3 (138074462): guanine nucleotide exchange factor VAV [K05730]
  VAV1 (138085332): guanine nucleotide exchange factor VAV [K05730]
  VAV2 (138085861): guanine nucleotide exchange factor VAV [K05730]
  LYN (138088609): tyrosine-protein kinase Lyn [K05854; EC 2.7.10.2]
  SYK (138080997): spleen tyrosine kinase [K05855; EC 2.7.10.2]
  PLCG2 (138096157): phosphatidylinositol phospholipase C, gamma-2 [K05859; EC 3.1.4.11]
  PPP3R1 (138078742): serine/threonine-protein phosphatase 2B regulatory subunit [K06268]
  PPP3R2 (138081554): serine/threonine-protein phosphatase 2B regulatory subunit [K06268]
  CD19 (138076159): B-lymphocyte antigen CD19 [K06465]
  CD22 (138096783): CD22 antigen [K06467]
  CD72 (138080732): CD72 antigen [K06504]
  CD79A (138097031): CD79A antigen [K06506]
  CD79B (138084632): CD79B antigen [K06507]
  CD81 (138082995): CD81 antigen [K06508]
  138095889: leukocyte immunoglobulin-like receptor subfamily A member 3 isoform X1 [K06512]
  IKBKB (138077783): inhibitor of nuclear factor kappa-B kinase subunit beta [K07209; EC 2.7.11.10]
  IKBKG (138071406): inhibitor of nuclear factor kappa-B kinase subunit gamma [K07210]
  CARD11 (138075822): caspase recruitment domain-containing protein 11 [K07367]
  BCL10 (138073697): B-cell CLL/lymphoma 10 [K07368]
  MALT1 (138097494): mucosa-associated lymphoid tissue lymphoma translocation protein 1 [K07369; EC 3.4.22.-]
  BTK (138070814): Bruton agammaglobulinemia tyrosine kinase [K07370; EC 2.7.10.2]
  BLNK (138070356): B-cell linker protein [K07371]
  KRAS (138079170): GTPase KRas [K07827]
  NRAS (138070578): GTPase NRas [K07828]
  RAC2 (138079167): Ras-related C3 botulinum toxin substrate 2 [K07860]
  RAC3 (138083185): Ras-related C3 botulinum toxin substrate 3 [K07861]
  BLK (138080865): B lymphoid tyrosine kinase [K08890; EC 2.7.10.2]
  DAPP1 (138082309): dual adapter for phosphotyrosine and 3-phosphotyrosine and 3-phosphoinositide [K12229]
  PIK3AP1 (138070292): phosphoinositide 3-kinase adapter protein 1 [K12230]
  RASGRP3 (138083268): RAS guanyl-releasing protein 3 [K12362]
  FCGR2B (138074115): low affinity immunoglobulin gamma Fc receptor II-b [K12560]
  INPPL1 (138093069): phosphatidylinositol-3,4,5-trisphosphate 5-phosphatase 2 [K15909; EC 3.1.3.86]
  NFATC2 (138091209): nuclear factor of activated T-cells, cytoplasmic 2 [K17332]
  NFATC3 (138096022): nuclear factor of activated T-cells, cytoplasmic 3 [K17333]
  PRKCB (138077147): classical protein kinase C beta type [K19662; EC 2.7.11.13]

Name of this pathway: B cell receptor signaling pathway - Capricornis sumatraensis (Sumatran serow)
KEGG pathway csum04662
Class: Organismal Systems > Immune system
